A KEGG organism pathway
Organism: Pseudomonas cimarronensis MAC6 (Prokaryotes > Bacteria > other Gammaproteobacteria > Pseudomonadales)
Genes are placed on KEGG's reference pathway by orthology. The organism may not use every step.
Only part of this genome's gene assignments is listed here.

## Reactions
7,8-Dihydroneopterin => 6-(Hydroxymethyl)-7,8-dihydropterin. 7,8-Dihydroneopterin <=> Glycolaldehyde + 6-(Hydroxymethyl)-7,8-dihydropterin (R03504, EC 4.1.2.25). Catalysed by 7,8-dihydroneopterin aldolase/epimerase/oxygenase: folB (ACOCLD_00275).
6-(Hydroxymethyl)-7,8-dihydropterin => 6-Hydroxymethyl-7,8-dihydropterin diphosphate. ATP + 6-(Hydroxymethyl)-7,8-dihydropterin <=> AMP + 6-Hydroxymethyl-7,8-dihydropterin diphosphate (R03503, EC 2.7.6.3). Catalysed by 2-amino-4-hydroxy-6-hydroxymethyldihydropteridine diphosphokinase: folK (ACOCLD_00270), folK (ACOCLD_17650).
6-(Hydroxymethyl)-7,8-dihydropterin => Dihydropteroate. 6-(Hydroxymethyl)-7,8-dihydropterin + 4-Aminobenzoate <=> Dihydropteroate + H2O (R03066, EC 2.5.1.15). Catalysed by dihydropteroate synthase: folP (ACOCLD_17775).
6-Hydroxymethyl-7,8-dihydropterin diphosphate => Dihydropteroate. 6-Hydroxymethyl-7,8-dihydropterin diphosphate + 4-Aminobenzoate <=> Diphosphate + Dihydropteroate (R03067, EC 2.5.1.15). Catalysed by dihydropteroate synthase: folP.
GTP => 2,5-Diamino-6-(5-phospho-D-ribosylamino)pyrimidin-4(3H)-one. GTP + 4 H2O <=> Formate + 2,5-Diamino-6-(5-phospho-D-ribosylamino)pyrimidin-4(3H)-one + 2 Orthophosphate (R00425, EC 3.5.4.25). Catalysed by GTP cyclohydrolase II: ribA (ACOCLD_19375); 3,4-dihydroxy 2-butanone 4-phosphate synthase / GTP cyclohydrolase II: ribBA (ACOCLD_19410).
7,8-Dihydroneopterin 3'-triphosphate => 6-Carboxy-5,6,7,8-tetrahydropterin. 7,8-Dihydroneopterin 3'-triphosphate + H2O <=> 6-Carboxy-5,6,7,8-tetrahydropterin + Acetaldehyde + Triphosphate (R09959, EC 4.1.2.50). Catalysed by 6-pyruvoyltetrahydropterin/6-carboxytetrahydropterin synthase: queD (ACOCLD_13195).
7-Carboxy-7-carbaguanine => 7-Cyano-7-carbaguanine. 2 ATP + Ammonia + 7-Carboxy-7-carbaguanine <=> 2 AMP + 2 Diphosphate + 7-Cyano-7-carbaguanine (R09978, EC 6.3.4.20). Catalysed by 7-cyano-7-deazaguanine synthase: queC (ACOCLD_14595).
7-Cyano-7-carbaguanine => 7-Aminomethyl-7-carbaguanine. 7-Aminomethyl-7-carbaguanine + 2 NADP+ <=> 7-Cyano-7-carbaguanine + 2 NADPH + 2 H+ (R07605, EC 1.7.1.13). Catalysed by 7-cyano-7-deazaguanine reductase: queF (ACOCLD_10785).
7,8-Dihydroneopterin 3'-triphosphate => 6-Pyruvoyltetrahydropterin. 7,8-Dihydroneopterin 3'-triphosphate <=> 6-Pyruvoyltetrahydropterin + Triphosphate (R04286, EC 4.2.3.12). Catalysed by 6-pyruvoyltetrahydropterin/6-carboxytetrahydropterin synthase: queD.
(8S)-3',8-Cyclo-7,8-dihydroguanosine 5'-triphosphate => Precursor Z. (8S)-3',8-Cyclo-7,8-dihydroguanosine 5'-triphosphate + H2O <=> Precursor Z + Diphosphate (R11372, EC 4.6.1.17). Catalysed by cyclic pyranopterin monophosphate synthase: moaC (ACOCLD_07465).
Precursor Z => Molybdopterin. Precursor Z + 2 Thiocarboxy-[sulfur-carrier protein] <=> Molybdopterin + 2 Sulfur-carrier protein (R09395, EC 2.8.1.12). Catalysed by molybdopterin synthase catalytic subunit: moaE (ACOCLD_07475).
Molybdopterin => Adenylated molybdopterin. ATP + Molybdopterin <=> Diphosphate + Adenylated molybdopterin (R09726, EC 2.7.7.75). Catalysed by molybdopterin adenylyltransferase: moaB (ACOCLD_09660).
7,8-Dihydroneopterin 3'-triphosphate <=> 7,8-Dihydromonapterin 3'-triphosphate (R11082, EC 5.1.99.7). Catalysed by D-erythro-7,8-dihydroneopterin triphosphate epimerase: folX (ACOCLD_16750).
7,8-Dihydroneopterin => 7,8-Dihydroxanthopterin. 7,8-Dihydroneopterin + Oxygen <=> 7,8-Dihydroxanthopterin + Formate + Glycolaldehyde (R11037, EC 1.13.11.81). Catalysed by 7,8-dihydroneopterin aldolase/epimerase/oxygenase: folB.
7,8-Dihydroneopterin <=> 7,8-Dihydromonapterin (R11073, EC 5.1.99.8). Catalysed by 7,8-dihydroneopterin aldolase/epimerase/oxygenase: folB.
Chorismate => 4-Amino-4-deoxychorismate. Chorismate + L-Glutamine <=> 4-Amino-4-deoxychorismate + L-Glutamate (R01716, EC 2.6.1.85). Catalysed by para-aminobenzoate synthetase component I: pabB (ACOCLD_14205).

The pathway described above: Folate biosynthesis - Pseudomonas cimarronensis MAC6
KEGG pathway pcim00790
Class: Metabolism > Metabolism of cofactors and vitamins

## Modules complete in this genome
PreQ1 biosynthesis, GTP => 7-Aminomethyl-7-deazaguanine (M00988)
